Cladosporium sphaerospermum UM 843 (Clasph1)

Carbohydrate-active enzymes of this genome, by CAZy family (JGI protein ids).
Taxonomy ID: 1151026
Lineage: cellular organisms; Eukaryota; Opisthokonta; Fungi; Dikarya; Ascomycota; saccharomyceta; Pezizomycotina; leotiomyceta; dothideomyceta; Dothideomycetes; Dothideomycetidae; Cladosporiales; Cladosporiaceae; Cladosporium; Cladosporium sphaerospermum
PMID: 22544899
Glycoside Hydrolases (GH) in 267 proteins; GlycosylTransferases (GT) in 102 proteins; Polysaccharide Lyases (PL) in 14 proteins; Carbohydrate Esterases (CE) in 23 proteins; Auxiliary Activitys (AA) in 62 proteins; Carbohydrate-Binding Modules (CBM) in 38 proteins

GH1 (4): 6773; 261; 2528; 4075
GH2 (8): 6223; 4952; 5425; 481; 723; 7083; 5531; 5832
GH3 (18): 996; 4098; 1004; 5142; 3156; 2997; 121; 8333; 2534; 6691; 4295; 790; 7412; 1949; 5558; 5752; 8121; 1950
GH5 (16): 5572; 3321; 6532; 5297; 5629; 7906; 2523; 2636; 4930; 8009; 84; 4039; 6626; 4275; 3430; 4069
GH5+CBM1 (1): 3377
GH7 (1): 3374
GH7+CBM1 (1): 3380
GH10 (4): 7063; 8344; 6006; 6467
GH11 (4): 4893; 8072; 7719; 1647
GH11+CBM1 (1): 727
GH12 (1): 1814
GH13 (13): 7060; 4393; 4245; 4655; 6403; 327; 5578; 1272; 1840; 3139; 1108; 2559; 8173
GH13+CBM20 (1): 5573
GH13+GH133 (1): 5971
GH13+GT5 (1): 3140
GH15+CBM20 (2): 2415; 7528
GH16 (13): 8288; 3360; 631; 7350; 2008; 4932; 7858; 1704; 7072; 8278; 7808; 7637; 332
GH17 (6): 4460; 2891; 7451; 7095; 7978; 1175
GH18 (8): 96; 872; 3260; 4884; 7924; 6446; 7161; 4995
GH20 (1): 7639
GH25 (1): 5879
GH27 (3): 4153; 2185; 1442
GH27+CBM35 (1): 5542
GH28 (10): 2013; 6798; 8591; 4157; 1141; 4246; 93; 5847; 1933; 252
GH29 (1): 4708
GH30 (3): 863; 8606; 673
GH31 (10): 3398; 4349; 6168; 5699; 4399; 288; 4324; 8588; 2878; 2802
GH31+CBM20+GH31 (1): 4889
GH32 (5): 1270; 7848; 3208; 7840; 1887
GH35 (4): 7632; 514; 6756; 6493
GH36 (2): 6718; 4024
GH37 (2): 2811; 2796
GH38 (1): 1703
GH42 (1): 1092
GH43 (12): 8116; 5226; 2453; 3529; 1015; 1370; 3006; 4931; 70; 3869; 402; 1062
GH43+CBM35 (1): 7440
GH43+CBM91 (4): 7744; 5730; 8329; 7064
GH43+GH43 (1): 4709
GH45 (1): 6442
GH47 (6): 5301; 5993; 2238; 4110; 3192; 8090
GH51 (3): 4171; 8365; 4883
GH53 (2): 2129; 781
GH54+CBM42 (1): 2618
GH55 (3): 618; 5437; 2946
GH62 (3): 5416; 3607; 107
GH63 (1): 991
GH64 (4): 1883; 4895; 129; 4201
GH65 (1): 2184
GH67 (1): 5586
GH71 (2): 2024; 7254
GH72 (5): 5098; 4019; 2877; 293; 6839
GH72+CBM43 (1): 7957
GH76 (7): 791; 460; 7556; 3824; 2882; 5667; 676
GH78 (3): 5575; 8612; 2258
GH79 (1): 4429
GH81 (1): 901
GH88 (2): 7034; 1931
GH92 (4): 720; 5692; 1644; 5246
GH93 (3): 6228; 5728; 1281
GH95 (1): 4485
GH105 (3): 446; 8041; 2871
GH114 (1): 4093
GH115 (2): 8635; 4152
GH125 (2): 6844; 1649
GH128 (3): 7546; 3482; 218
GH130 (1): 1624
GH131 (1): 3730
GH132 (2): 7171; 4016
GH135 (2): 4091; 4095
GH142 (1): 1369
GH152 (1): 5418
GH154 (1): 6919
GH162 (1): 5424
GH184 (1): 8368
GHnc (14): 531; 74; 7836; 6815; 5562; 3481; 8555; 582; 6576; 6748; 2366; 6765; 8312; 3018
GT1 (10): 678; 6455; 7602; 561; 5306; 5741; 5716; 3984; 2547; 354
GT2 (12): 1907; 2691; 646; 3231; 2332; 8250; 8189; 2516; 1690; 6930; 1423; 1691
GT3 (1): 33
GT4 (5): 5782; 4096; 5376; 3928; 3806
GT8 (7): 6368; 2007; 3760; 4102; 4125; 6855; 7626
GT15 (3): 3914; 489; 313
GT17 (1): 6666
GT20 (3): 7702; 3852; 4521
GT21 (1): 3291
GT22 (4): 5768; 7433; 7649; 3668
GT24 (1): 3714
GT31 (1): 8201
GT32 (5): 2071; 830; 4795; 6122; 3794
GT33 (1): 7562
GT34 (3): 4980; 2303; 2038
GT35 (1): 1621
GT39 (3): 4773; 4620; 2002
GT41 (1): 1524
GT48 (1): 7955
GT50 (1): 5018
GT57 (2): 3191; 3079
GT58 (1): 7158
GT59 (1): 5580
GT62 (3): 8762; 5561; 3923
GT66 (1): 2908
GT69 (2): 3171; 6667
GT71 (1): 3061
GT76 (1): 800
GT90 (4): 1969; 7371; 8448; 7961
GT139 (1): 3030
GTnc (19): 920; 4131; 7634; 1804; 2029; 264; 2404; 3150; 4422; 8289; 6961; 6380; 7216; 2873; 5283; 4213; 7557; 4984; 5977
PL1 (8): 480; 1987; 5166; 7806; 7926; 7747; 3467; 5317
PL3 (4): 5132; 52; 4710; 1491
PL9 (1): 7915
PL26 (1): 513
CE1 (2): 5920; 6825
CE3 (1): 8130
CE4 (3): 1607; 3979; 4725
CE5 (3): 2984; 728; 6129
CE5+CBM1 (1): 789
CE5+CE5+CE5 (1): 169
CE8 (2): 8143; 1300
CE8+CE8+CE8+CE8+CE8 (1): 1842
CE9 (2): 2533; 8718
CE12 (2): 2872; 4185
CE16 (2): 6183; 2027
CEnc (1): 4568
AA1 (16): 1913; 6601; 5727; 1282; 1411; 2822; 5160; 87; 3196; 7176; 6679; 7173; 8585; 3641; 4279; 3106
AA2 (5): 5751; 2597; 2098; 1585; 4731
AA3 (19): 4838; 1827; 5219; 4815; 248; 4176; 8614; 5486; 8186; 8617; 3343; 8766; 3953; 3034; 1450; 315; 4466; 2233; 3967
AA6 (1): 7364
AA7 (1): 2414
AA8+AA3 (1): 7657
AA8+AA3+CBM1 (1): 3404
AA9 (8): 980; 3815; 4506; 1043; 2616; 1881; 7732; 7656
AA9+CBM1 (1): 3170
AA11 (4): 5429; 193; 2223; 1188
AA12 (1): 1194
AA16 (1): 2441
CBM1 (1): 2051
CBM1+CBM1 (1): 7583
CBM1+GH3 (1): 34
CBM1+GH45 (1): 661
CBM1+GH5 (1): 5381
CBM1+GH6 (1): 2464
CBM18 (1): 6188
CBM18+GH16 (1): 8664
CBM21 (1): 3188
CBM32+AA5 (1): 4948
CBM48 (2): 343; 3543
CBM48+GH13 (1): 4626
CBM50 (2): 7742; 1972
CBM52 (1): 4079
CBM63 (2): 627; 3059
CBM87+CE18 (2): 5406; 4092